# Pantothenate and CoA biosynthesis - Mycobacteroides immunogenum
KEGG pathway miz00770
Organism: Mycobacteroides immunogenum (Prokaryotes > Bacteria > Actinomycetota > Mycobacteroides)
The steps and any description are KEGG's general ones. This genome's genes are matched to them by orthology.
Class: Metabolism > Metabolism of cofactors and vitamins

Pantothenate biosynthesis, valine/L-aspartate => pantothenate (module M00119, complete in this genome)
(1) L-Valine <=> 3-Methyl-2-oxobutanoic acid. L-Valine + 2-Oxoglutarate <=> 3-Methyl-2-oxobutanoic acid + L-Glutamate (R01214, EC 2.6.1.42). Catalysed by branched-chain amino acid aminotransferase: BAB75_10615.
(2) 3-Methyl-2-oxobutanoic acid => 2-Dehydropantoate. 5,10-Methylenetetrahydrofolate + 3-Methyl-2-oxobutanoic acid + H2O <=> Tetrahydrofolate + 2-Dehydropantoate (R01226, EC 2.1.2.11). Catalysed by 3-methyl-2-oxobutanoate hydroxymethyltransferase: BAB75_10460.
(3) 2-Dehydropantoate <=> (R)-Pantoate. (R)-Pantoate + NADP+ <=> 2-Dehydropantoate + NADPH + H+ (R02472, EC 1.1.1.169). Catalysed by 2-dehydropantoate 2-reductase: BAB75_27125.
(4) New starting compound: L-Aspartate => beta-Alanine. L-Aspartate <=> beta-Alanine + CO2 (R00489, EC 4.1.1.11). Catalysed by aspartate 1-decarboxylase: BAB75_03310.
(5) (R)-Pantoate + beta-Alanine => Pantothenate. ATP + (R)-Pantoate + beta-Alanine <=> AMP + Diphosphate + Pantothenate (R02473, EC 6.3.2.1). Catalysed by pantoate--beta-alanine ligase: BAB75_03305.

Coenzyme A biosynthesis, pantothenate => CoA (module M00120, complete in this genome)
(1) Pantothenate => D-4'-Phosphopantothenate. ATP + Pantothenate <=> ADP + D-4'-Phosphopantothenate (R03018, EC 2.7.1.33). Catalysed by type I pantothenate kinase: BAB75_06710; type III pantothenate kinase: BAB75_03315.
(2) D-4'-Phosphopantothenate => (R)-4'-Phosphopantothenoyl-L-cysteine. CTP + D-4'-Phosphopantothenate + L-Cysteine <=> CMP + Diphosphate + (R)-4'-Phosphopantothenoyl-L-cysteine (R04231, EC 6.3.2.5). Catalysed by phosphopantothenoylcysteine decarboxylase / phosphopantothenate---cysteine ligase: BAB75_15220.
(3) (R)-4'-Phosphopantothenoyl-L-cysteine => Pantetheine 4'-phosphate. (R)-4'-Phosphopantothenoyl-L-cysteine <=> Pantetheine 4'-phosphate + CO2 (R03269, EC 4.1.1.36). Catalysed by phosphopantothenoylcysteine decarboxylase / phosphopantothenate---cysteine ligase: BAB75_15220.
(4) Pantetheine 4'-phosphate <=> Dephospho-CoA. ATP + Pantetheine 4'-phosphate <=> Diphosphate + Dephospho-CoA (R03035, EC 2.7.7.3). Catalysed by pantetheine-phosphate adenylyltransferase: BAB75_17420.
(5) Dephospho-CoA => CoA. ATP + Dephospho-CoA <=> ADP + CoA (R00130, EC 2.7.1.24). Catalysed by dephospho-CoA kinase: BAB75_12275.

Further reactions
* 3-Aminopropanal => beta-Alanine. 3-Aminopropanal + NAD+ + H2O <=> beta-Alanine + NADH + H+ (R00904, EC 1.2.1.3). Catalysed by aldehyde dehydrogenase (NAD+): BAB75_06635, BAB75_12775, BAB75_20785, BAB75_21615, BAB75_25370, BAB75_25980.
* Pantetheine 4'-phosphate <=> Dephospho-CoA. Dephospho-CoA + H2O <=> Pantetheine 4'-phosphate + AMP (R03036, EC 3.6.1.9). Catalysed by nucleoside triphosphate diphosphatase: BAB75_06145.
* CoA + Apo-[acyl-carrier protein] => Acyl-carrier protein + Adenosine 3',5'-bisphosphate. CoA + Apo-[acyl-carrier protein] <=> Adenosine 3',5'-bisphosphate + Acyl-carrier protein (R01625, EC 2.7.8.7). Catalysed by holo-[acyl-carrier protein] synthase: BAB75_08175.
* Pyruvate => (S)-2-Acetolactate. (S)-2-Acetolactate + CO2 <=> 2 Pyruvate (R00226, EC 2.2.1.6). Catalysed by acetolactate synthase I/II/III large subunit: BAB75_11605, BAB75_13640, BAB75_17710, BAB75_18935, BAB75_22890; acetolactate synthase I/III small subunit: BAB75_17705.
* (S)-2-Acetolactate => (R)-2,3-Dihydroxy-3-methylbutanoate. (R)-2,3-Dihydroxy-3-methylbutanoate + NADP+ <=> (S)-2-Acetolactate + NADPH + H+ (R04439, EC 1.1.1.86). Catalysed by ketol-acid reductoisomerase: BAB75_17700.
* (R)-2,3-Dihydroxy-3-methylbutanoate => 3-Methyl-2-oxobutanoic acid. (R)-2,3-Dihydroxy-3-methylbutanoate <=> 3-Methyl-2-oxobutanoic acid + H2O (R04441, EC 4.2.1.9). Catalysed by dihydroxy-acid dehydratase: BAB75_13635, BAB75_25665.
* 5,6-Dihydrouracil => 3-Ureidopropionate. 5,6-Dihydrouracil + H2O <=> 3-Ureidopropionate (R02269, EC 3.5.2.2). Catalysed by dihydropyrimidinase: BAB75_15200.
* 3-Ureidopropionate => beta-Alanine. 3-Ureidopropionate + H2O <=> beta-Alanine + CO2 + Ammonia (R00905, EC 3.5.1.6). Catalysed by beta-ureidopropionase: BAB75_15205.
* Pantetheine => Pantetheine 4'-phosphate. ATP + Pantetheine <=> ADP + Pantetheine 4'-phosphate (R02971, EC 2.7.1.33). Catalysed by type I pantothenate kinase: BAB75_06710; type III pantothenate kinase: BAB75_03315.
* N-((R)-Pantothenoyl)-L-cysteine => (R)-4'-Phosphopantothenoyl-L-cysteine. ATP + N-((R)-Pantothenoyl)-L-cysteine <=> ADP + (R)-4'-Phosphopantothenoyl-L-cysteine (R04391, EC 2.7.1.33). Catalysed by type I pantothenate kinase: BAB75_06710; type III pantothenate kinase: BAB75_03315.

Modules complete in this genome
* Valine/isoleucine biosynthesis, pyruvate => valine / 2-oxobutanoate => isoleucine (M00019)
* Pantothenate biosynthesis, valine/L-aspartate => pantothenate (M00119)
* Coenzyme A biosynthesis, pantothenate => CoA (M00120)
